Regulon: evm.TU.supercontig_2.121 targets (part 4 of 6)
Species: Carica papaya
Database: PlantRegMap
Method: promoter scan with the factor's binding motif, no further support

Genes with the motif in their promoter, continued:
evm.TU.supercontig_153.10, evm.TU.supercontig_56.51, evm.TU.supercontig_1.118, evm.TU.supercontig_608.3, evm.TU.supercontig_24.20, evm.TU.supercontig_2.59, gevm.TU.contig_33379.2, evm.TU.supercontig_2662.1, evm.TU.supercontig_26.209, evm.TU.supercontig_4.49, evm.TU.supercontig_103.97, evm.TU.supercontig_69.93, evm.TU.supercontig_93.33, evm.TU.supercontig_43.80, evm.TU.supercontig_170.39, gevm.TU.contig_34091.1, evm.TU.supercontig_136.72, evm.TU.supercontig_55.76, evm.TU.supercontig_792.2, evm.TU.supercontig_3.78, evm.TU.supercontig_124.36, evm.TU.supercontig_21.75, evm.TU.supercontig_124.52, evm.TU.supercontig_106.93, evm.TU.supercontig_24.97,
evm.TU.supercontig_28.14, evm.TU.supercontig_42.156, evm.TU.supercontig_51.18, evm.TU.supercontig_213.3, evm.TU.supercontig_42.114, evm.TU.supercontig_27.194, evm.TU.supercontig_1201.1, evm.TU.supercontig_107.102, evm.TU.supercontig_1.9, evm.TU.contig_38519, evm.TU.supercontig_6.256, evm.TU.supercontig_97.45, evm.TU.supercontig_142.6, evm.TU.contig_34760, evm.TU.supercontig_248.8, evm.TU.supercontig_6.231, evm.TU.supercontig_33.105, evm.TU.supercontig_489.6, evm.TU.supercontig_6.341, evm.TU.supercontig_36.119, evm.TU.supercontig_106.90, evm.TU.supercontig_23.132, evm.TU.supercontig_74.22, evm.TU.supercontig_55.180, evm.TU.supercontig_887.2,
evm.TU.supercontig_4419.1, evm.TU.supercontig_1.183, evm.TU.supercontig_183.21, evm.TU.supercontig_13.125, evm.TU.supercontig_14.132, evm.TU.supercontig_209.11, gevm.TU.contig_30173.2, evm.TU.supercontig_5.6, evm.TU.supercontig_46.32, evm.TU.supercontig_122.2, evm.TU.supercontig_108.78, evm.TU.supercontig_129.36, evm.TU.supercontig_18.44, gevm.TU.contig_33276.3, evm.TU.supercontig_48.116, evm.TU.supercontig_97.12, evm.TU.supercontig_79.49, evm.TU.supercontig_2.359, evm.TU.supercontig_828.2, evm.TU.supercontig_54.28, evm.TU.supercontig_85.79, evm.TU.supercontig_27.39, evm.TU.contig_34334, evm.TU.supercontig_49.148, evm.TU.supercontig_58.79,
evm.TU.supercontig_23.101, evm.TU.supercontig_15.42, evm.TU.supercontig_148.22, evm.TU.supercontig_122.12, evm.TU.supercontig_84.9, evm.TU.supercontig_36.30, evm.TU.supercontig_192.3, evm.TU.supercontig_63.36, evm.TU.supercontig_119.80, evm.TU.supercontig_51.101, evm.TU.supercontig_4.91, evm.TU.supercontig_234.3, evm.TU.supercontig_33.132, gevm.TU.contig_33436.2, evm.TU.supercontig_91.28, evm.TU.supercontig_1471.1, evm.TU.supercontig_27.61, evm.TU.supercontig_37.47, evm.TU.supercontig_8.116, evm.TU.supercontig_116.87, evm.TU.supercontig_603.2, evm.TU.supercontig_109.5, evm.TU.contig_44431, evm.TU.supercontig_158.18, evm.TU.supercontig_14.41,
evm.TU.supercontig_631.5, evm.TU.supercontig_142.21, evm.TU.supercontig_202.14, evm.TU.supercontig_3.313, evm.TU.supercontig_2267.1, evm.TU.supercontig_84.98, evm.TU.supercontig_182.15, evm.TU.supercontig_30.49, evm.TU.supercontig_52.82, evm.TU.supercontig_157.25, evm.TU.supercontig_21.89, evm.TU.supercontig_213.4, evm.TU.supercontig_12.14, evm.TU.supercontig_53.156, evm.TU.supercontig_28.150, evm.TU.supercontig_34.13, evm.TU.supercontig_19.139, evm.TU.supercontig_83.98, evm.TU.contig_31037, evm.TU.supercontig_8.131, evm.TU.supercontig_245.4, evm.TU.supercontig_26.120, evm.TU.supercontig_156.14, evm.TU.contig_39365, evm.TU.supercontig_216.16,
evm.TU.supercontig_50.30, evm.TU.supercontig_104.86, evm.TU.supercontig_92.4, evm.TU.supercontig_315.1, gevm.TU.contig_26005.2, evm.TU.contig_38707, evm.TU.supercontig_151.18, evm.TU.supercontig_6.416, evm.TU.supercontig_79.14, evm.TU.supercontig_848.1, evm.TU.supercontig_32.14, evm.TU.supercontig_48.106, evm.TU.supercontig_20.233, evm.TU.supercontig_52.97, evm.TU.supercontig_57.2, evm.TU.contig_32528, evm.TU.supercontig_17.125, evm.TU.supercontig_1107.1, evm.TU.supercontig_56.7, evm.TU.supercontig_36.32, evm.TU.supercontig_58.33, evm.TU.supercontig_6.310, evm.TU.supercontig_213.2, evm.TU.supercontig_11.84, gevm.TU.contig_26556.1,
evm.TU.contig_43114, evm.TU.supercontig_37.110, evm.TU.supercontig_91.81, evm.TU.supercontig_62.44, evm.TU.supercontig_1379.5, evm.TU.supercontig_70.84, evm.TU.contig_44447, evm.TU.supercontig_1.111, evm.TU.supercontig_22.50, evm.TU.supercontig_50.14, evm.TU.supercontig_18.11, gevm.TU.contig_34457.1, evm.TU.supercontig_70.81, evm.TU.supercontig_14.211, evm.TU.supercontig_5.40, evm.TU.supercontig_250.9, evm.TU.supercontig_53.21, evm.TU.supercontig_1.43, evm.TU.supercontig_3.100, evm.TU.contig_46080, evm.TU.supercontig_541.2, evm.TU.supercontig_182.10, evm.TU.supercontig_8.133, evm.TU.supercontig_27.159, evm.TU.supercontig_91.53,
evm.TU.supercontig_11.27, evm.TU.supercontig_129.2, evm.TU.supercontig_1525.1, evm.TU.supercontig_55.173, evm.TU.supercontig_48.197, evm.TU.supercontig_50.148, evm.TU.supercontig_13.63, evm.TU.supercontig_50.122, evm.TU.supercontig_348.8, evm.TU.supercontig_5.96, gevm.TU.contig_35333.2, evm.TU.supercontig_148.7, evm.TU.supercontig_28.86, evm.TU.supercontig_65.135, evm.TU.supercontig_6.277, evm.TU.supercontig_6.49, evm.TU.contig_38143, evm.TU.supercontig_16.45, evm.TU.supercontig_97.11, evm.TU.supercontig_198.5, evm.TU.supercontig_131.60, evm.TU.supercontig_94.67, evm.TU.supercontig_42.100, evm.TU.supercontig_32.148, evm.TU.supercontig_107.82,
evm.TU.contig_32097, evm.TU.supercontig_14.242, evm.TU.supercontig_56.115, gevm.TU.contig_35192.1, evm.TU.supercontig_3367.1, evm.TU.contig_34393, evm.TU.supercontig_29.89, evm.TU.supercontig_65.11, evm.TU.supercontig_3209.1, evm.TU.supercontig_123.23, evm.TU.supercontig_58.67, evm.TU.supercontig_12.135, evm.TU.supercontig_324.1, evm.TU.supercontig_66.20, evm.TU.supercontig_11.179, evm.TU.supercontig_42.67, evm.TU.supercontig_48.60, evm.TU.supercontig_0.95, evm.TU.supercontig_183.7, evm.TU.supercontig_188.30, evm.TU.supercontig_8.1, evm.TU.supercontig_14.173, evm.TU.supercontig_1.234, evm.TU.supercontig_61.52, evm.TU.supercontig_99.29,
gevm.TU.contig_38637.2, evm.TU.supercontig_27.16, evm.TU.supercontig_2.120, evm.TU.supercontig_3.395, evm.TU.supercontig_0.4, evm.TU.supercontig_22.42, evm.TU.supercontig_302.1, evm.TU.supercontig_5.151, evm.TU.supercontig_75.27, evm.TU.supercontig_26.266, evm.TU.supercontig_753.1, evm.TU.supercontig_0.36, evm.TU.supercontig_92.24, evm.TU.supercontig_66.101, evm.TU.supercontig_157.67, evm.TU.supercontig_83.21, evm.TU.supercontig_78.27, evm.TU.supercontig_55.178, evm.TU.supercontig_70.56, evm.TU.supercontig_4.90, evm.TU.supercontig_117.79, evm.TU.supercontig_26.144, evm.TU.supercontig_76.43, evm.TU.supercontig_1.263, evm.TU.supercontig_12.297,
evm.TU.supercontig_58.77, evm.TU.supercontig_118.24, evm.TU.supercontig_177.18, evm.TU.supercontig_632.1, evm.TU.contig_36647, evm.TU.contig_32989, evm.TU.contig_31205, evm.TU.supercontig_150.52, evm.TU.supercontig_95.18, evm.TU.supercontig_33.73, evm.TU.supercontig_2.117, evm.TU.supercontig_2204.1, evm.TU.supercontig_227.10, evm.TU.contig_34034, evm.TU.supercontig_199.22, evm.TU.supercontig_49.156, evm.TU.supercontig_135.14, evm.TU.supercontig_139.18, evm.TU.supercontig_19.226, evm.TU.supercontig_198.41, evm.TU.supercontig_52.45, evm.TU.supercontig_37.133, evm.TU.supercontig_1944.1, evm.TU.supercontig_720.2, evm.TU.supercontig_3520.1,
evm.TU.contig_38183, evm.TU.supercontig_6.333, evm.TU.supercontig_557.2, evm.TU.supercontig_7.228, evm.TU.supercontig_123.39, evm.TU.supercontig_65.122, evm.TU.supercontig_2.319, evm.TU.supercontig_112.14, evm.TU.supercontig_1.403, evm.TU.supercontig_205.17, evm.TU.supercontig_169.1, evm.TU.supercontig_42.2, evm.TU.supercontig_142.55, evm.TU.supercontig_0.167, evm.TU.supercontig_5138.1, evm.TU.supercontig_1.404, evm.TU.supercontig_35.43, evm.TU.supercontig_113.19, evm.TU.supercontig_540.3, evm.TU.supercontig_19.79, gevm.TU.contig_33091.2, evm.TU.contig_31298, evm.TU.supercontig_7.266, gevm.TU.contig_31610.2, evm.TU.supercontig_14.191,
evm.TU.supercontig_0.99, evm.TU.supercontig_25.149, evm.TU.supercontig_362.2, evm.TU.supercontig_112.22, evm.TU.supercontig_101.10, evm.TU.supercontig_211.6, evm.TU.supercontig_27.66, evm.TU.supercontig_50.172, evm.TU.supercontig_16.96, evm.TU.supercontig_162.11, evm.TU.supercontig_3165.2, evm.TU.supercontig_58.106, evm.TU.supercontig_62.91, evm.TU.contig_41962, evm.TU.supercontig_52.141, evm.TU.supercontig_30.160, evm.TU.supercontig_27.129, evm.TU.supercontig_3.396, evm.TU.supercontig_9.171, evm.TU.supercontig_203.3, evm.TU.supercontig_1218.3, evm.TU.supercontig_2262.2, evm.TU.supercontig_3.382, evm.TU.supercontig_65.48, evm.TU.supercontig_48.88,
evm.TU.supercontig_14.13, evm.TU.supercontig_2.124, evm.TU.supercontig_117.85, evm.TU.supercontig_130.16, evm.TU.supercontig_128.7, evm.TU.supercontig_161.22, evm.TU.contig_37073, evm.TU.supercontig_38.71, evm.TU.supercontig_36.100, evm.TU.supercontig_37.117, evm.TU.supercontig_14.98, evm.TU.supercontig_42.135, evm.TU.supercontig_9.298, evm.TU.supercontig_13.277, evm.TU.supercontig_178.20, evm.TU.supercontig_23.5, evm.TU.supercontig_75.2, evm.TU.contig_36910, evm.TU.supercontig_58.25, evm.TU.contig_34573, evm.TU.supercontig_4.154, evm.TU.contig_33076, evm.TU.supercontig_95.75, evm.TU.supercontig_3593.1, evm.TU.supercontig_57.11,
evm.TU.supercontig_13.16, evm.TU.supercontig_4.138, evm.TU.supercontig_1.180, evm.TU.supercontig_9.58, evm.TU.supercontig_92.46, evm.TU.supercontig_55.2, evm.TU.supercontig_106.21, evm.TU.supercontig_95.38, evm.TU.supercontig_81.105, evm.TU.supercontig_70.109, evm.TU.supercontig_21.192, evm.TU.supercontig_37.166, evm.TU.supercontig_18.73, evm.TU.supercontig_67.57, evm.TU.supercontig_116.35, evm.TU.supercontig_51.36, evm.TU.supercontig_4304.1, evm.TU.supercontig_27.18, evm.TU.supercontig_1.257, evm.TU.supercontig_420.3, evm.TU.contig_31349, evm.TU.supercontig_68.49, evm.TU.supercontig_13.33, evm.TU.supercontig_17.228, evm.TU.supercontig_27.157,
evm.TU.supercontig_5.256, evm.TU.supercontig_66.43, evm.TU.supercontig_112.72, evm.TU.supercontig_37.120, evm.TU.supercontig_104.18, evm.TU.supercontig_27.12, evm.TU.supercontig_14.22, evm.TU.supercontig_42.27, evm.TU.supercontig_137.10, evm.TU.supercontig_46.57, evm.TU.supercontig_3.406, evm.TU.supercontig_74.43, evm.TU.supercontig_117.33, evm.TU.supercontig_177.25, evm.TU.supercontig_9.198, evm.TU.supercontig_127.10, evm.TU.supercontig_128.8, evm.TU.supercontig_26.284, evm.TU.supercontig_948.1, evm.TU.supercontig_109.33, evm.TU.supercontig_179.39, evm.TU.supercontig_130.83, evm.TU.supercontig_252.16, evm.TU.supercontig_112.94, evm.TU.supercontig_127.22,
evm.TU.supercontig_89.10, evm.TU.supercontig_37.87, evm.TU.supercontig_112.51, evm.TU.supercontig_971.1, evm.TU.supercontig_19.150, evm.TU.supercontig_122.36, evm.TU.supercontig_7.131, evm.TU.supercontig_69.8, evm.TU.supercontig_18.109, evm.TU.supercontig_99.24, evm.TU.supercontig_3.52, evm.TU.supercontig_17.221, evm.TU.supercontig_3.443, evm.TU.supercontig_124.43, evm.TU.supercontig_273.1, gevm.TU.contig_31450.1, evm.TU.supercontig_62.7, evm.TU.supercontig_1598.1, gevm.TU.contig_29044.2, evm.TU.supercontig_31.63, evm.TU.supercontig_1660.2, evm.TU.supercontig_6.199, evm.TU.supercontig_119.83, evm.TU.supercontig_27.46, evm.TU.supercontig_1872.1,
evm.TU.supercontig_755.2, evm.TU.supercontig_163.6, evm.TU.contig_43412, evm.TU.supercontig_1971.1, evm.TU.supercontig_2.31, evm.TU.supercontig_64.87, evm.TU.supercontig_43.149, evm.TU.contig_39236, gevm.TU.contig_33004.2, evm.TU.supercontig_162.33, evm.TU.supercontig_24.36, evm.TU.supercontig_3387.2, evm.TU.supercontig_78.37, evm.TU.supercontig_498.2, evm.TU.supercontig_137.22, evm.TU.supercontig_19.170, evm.TU.supercontig_3.377, evm.TU.supercontig_8.114, evm.TU.contig_44280, evm.TU.supercontig_149.7, evm.TU.supercontig_50.77, evm.TU.supercontig_170.5, evm.TU.contig_38580, evm.TU.supercontig_28.36, evm.TU.supercontig_29.22,
evm.TU.supercontig_0.88, evm.TU.supercontig_125.53, evm.TU.supercontig_70.13, evm.TU.contig_37721, evm.TU.supercontig_9.104, evm.TU.supercontig_45.54, evm.TU.supercontig_235.10, evm.TU.supercontig_83.93, evm.TU.supercontig_77.74, evm.TU.supercontig_132.25, evm.TU.supercontig_245.12, evm.TU.supercontig_12.248, evm.TU.supercontig_16.49, evm.TU.supercontig_81.89, evm.TU.contig_46564, evm.TU.supercontig_55.150, evm.TU.supercontig_5.30, evm.TU.supercontig_487.6, evm.TU.supercontig_10.108, evm.TU.supercontig_2.391, evm.TU.supercontig_106.37, evm.TU.supercontig_53.160, evm.TU.supercontig_52.106, evm.TU.supercontig_929.1, evm.TU.supercontig_2.125,
evm.TU.supercontig_41.56, evm.TU.supercontig_84.15, evm.TU.supercontig_932.1, evm.TU.supercontig_6.382, evm.TU.supercontig_95.44, evm.TU.supercontig_10.94, evm.TU.supercontig_583.2, evm.TU.supercontig_30.69, evm.TU.supercontig_98.70, evm.TU.supercontig_2.196, evm.TU.supercontig_75.44, evm.TU.contig_35821, evm.TU.supercontig_12.298, evm.TU.supercontig_2.104, evm.TU.supercontig_7.247, evm.TU.contig_35697, evm.TU.supercontig_79.10, evm.TU.supercontig_1.181, evm.TU.supercontig_72.13, evm.TU.supercontig_22.70, evm.TU.supercontig_183.26, evm.TU.supercontig_10.159, evm.TU.supercontig_53.24, evm.TU.supercontig_16.107, evm.TU.supercontig_259.5,
evm.TU.supercontig_125.8, evm.TU.supercontig_45.29, evm.TU.supercontig_13.290, evm.TU.supercontig_188.22, evm.TU.contig_44606, evm.TU.supercontig_15.116, evm.TU.supercontig_8.210, evm.TU.supercontig_175.26, gevm.TU.contig_29144.2, evm.TU.supercontig_62.10, evm.TU.supercontig_46.173, evm.TU.supercontig_48.55, evm.TU.supercontig_118.28, evm.TU.supercontig_26.206, evm.TU.supercontig_95.73, evm.TU.supercontig_4598.1, evm.TU.supercontig_2.145, evm.TU.supercontig_21.141, evm.TU.supercontig_29.191, evm.TU.supercontig_1080.3, evm.TU.supercontig_48.192, evm.TU.supercontig_24.60, evm.TU.supercontig_26.222, evm.TU.supercontig_11.122, evm.TU.supercontig_148.9,
evm.TU.contig_34860, evm.TU.supercontig_120.31, evm.TU.supercontig_2.385, evm.TU.supercontig_279.6, evm.TU.supercontig_37.96, evm.TU.supercontig_128.51, evm.TU.supercontig_125.18, evm.TU.supercontig_14.102, gevm.TU.contig_32507.2, evm.TU.supercontig_99.42, evm.TU.supercontig_1834.1, evm.TU.contig_46309, evm.TU.supercontig_50.149, evm.TU.contig_30110, evm.TU.supercontig_5.51, evm.TU.supercontig_9.348, evm.TU.supercontig_48.202, evm.TU.supercontig_50.2, evm.TU.supercontig_81.151, evm.TU.supercontig_43.75, evm.TU.supercontig_155.11, evm.TU.supercontig_36.82, evm.TU.supercontig_34.208, evm.TU.contig_38091, evm.TU.supercontig_8.217,
evm.TU.supercontig_70.65, evm.TU.supercontig_114.64, evm.TU.supercontig_6.202, evm.TU.contig_31823, evm.TU.supercontig_31.52, evm.TU.contig_44202, gevm.TU.contig_27001.1, evm.TU.supercontig_113.29, evm.TU.supercontig_7.41, evm.TU.supercontig_284.6, evm.TU.supercontig_198.44, evm.TU.supercontig_157.18, evm.TU.supercontig_125.50, evm.TU.supercontig_357.10, evm.TU.supercontig_113.22, evm.TU.supercontig_81.47, evm.TU.supercontig_86.67, evm.TU.supercontig_1086.3, evm.TU.supercontig_286.6, evm.TU.supercontig_36.142, evm.TU.supercontig_122.1, evm.TU.supercontig_173.42, evm.TU.supercontig_9.92, evm.TU.supercontig_0.106, evm.TU.supercontig_160.13,
evm.TU.supercontig_9.137, evm.TU.supercontig_190.3, evm.TU.supercontig_439.2, evm.TU.supercontig_57.32, evm.TU.supercontig_83.32, evm.TU.contig_46180, evm.TU.supercontig_91.62, evm.TU.supercontig_23.48, evm.TU.supercontig_6.141, evm.TU.supercontig_206.7, evm.TU.supercontig_42.170, evm.TU.supercontig_13.248, evm.TU.supercontig_123.6, evm.TU.supercontig_44.98, evm.TU.supercontig_43.106, evm.TU.supercontig_199.2, evm.TU.supercontig_48.56, evm.TU.supercontig_1.110, evm.TU.supercontig_631.2, evm.TU.supercontig_49.137, evm.TU.supercontig_444.2, evm.TU.supercontig_103.70, evm.TU.supercontig_36.21, evm.TU.supercontig_604.4, gevm.TU.contig_30677.1,
evm.TU.supercontig_768.3, evm.TU.supercontig_3092.1, evm.TU.supercontig_26.15, gevm.TU.contig_36520.1, evm.TU.supercontig_128.22, evm.TU.supercontig_146.37, evm.TU.supercontig_100.11, evm.TU.supercontig_435.6, evm.TU.supercontig_151.19, evm.TU.supercontig_116.18, evm.TU.contig_38964, evm.TU.supercontig_191.6, evm.TU.supercontig_12.22, evm.TU.supercontig_2592.1, evm.TU.supercontig_13.148, evm.TU.supercontig_14.11, evm.TU.supercontig_18.115, evm.TU.supercontig_23.10, evm.TU.supercontig_30.37, gevm.TU.contig_32558.1, evm.TU.supercontig_44.136, evm.TU.supercontig_92.61, gevm.TU.contig_29408.2, evm.TU.supercontig_20.162, evm.TU.supercontig_27.20,
evm.TU.supercontig_743.4, evm.TU.supercontig_53.157, evm.TU.supercontig_18.120, evm.TU.supercontig_10.65, evm.TU.supercontig_40.58, evm.TU.supercontig_52.80, evm.TU.supercontig_3.383, evm.TU.supercontig_250.8, evm.TU.supercontig_8.242, evm.TU.supercontig_97.88, evm.TU.supercontig_62.144, evm.TU.supercontig_733.1, evm.TU.supercontig_150.42, evm.TU.supercontig_505.4, evm.TU.supercontig_7.51, gevm.TU.contig_26718.3, evm.TU.supercontig_158.23, evm.TU.supercontig_140.9, evm.TU.supercontig_427.2, evm.TU.supercontig_2.26, evm.TU.supercontig_1516.1, evm.TU.supercontig_2048.1, evm.TU.supercontig_217.15, evm.TU.supercontig_8.83, evm.TU.supercontig_102.32,
evm.TU.contig_32845, evm.TU.supercontig_5.314, evm.TU.supercontig_218.1, evm.TU.supercontig_112.95, evm.TU.supercontig_232.5, evm.TU.supercontig_19.142, evm.TU.supercontig_95.37, evm.TU.supercontig_128.21, evm.TU.supercontig_107.5, evm.TU.supercontig_155.33, evm.TU.supercontig_85.131, evm.TU.supercontig_162.23, evm.TU.supercontig_126.4, evm.TU.supercontig_19.262, evm.TU.supercontig_162.48, evm.TU.contig_35126, evm.TU.supercontig_103.48, evm.TU.supercontig_276.7, evm.TU.supercontig_0.68, evm.TU.supercontig_949.5, evm.TU.supercontig_37.95, evm.TU.supercontig_192.15, evm.TU.supercontig_46.103, evm.TU.supercontig_175.24, evm.TU.supercontig_159.5,
evm.TU.supercontig_111.22, evm.TU.supercontig_34.63, evm.TU.supercontig_8.293, evm.TU.supercontig_26.211, evm.TU.contig_43142, evm.TU.supercontig_1.253, evm.TU.supercontig_14.256, evm.TU.supercontig_66.121, evm.TU.supercontig_34.146, evm.TU.supercontig_4.39, evm.TU.supercontig_159.8, evm.TU.supercontig_20.128, evm.TU.supercontig_5.286, evm.TU.supercontig_66.22, evm.TU.supercontig_22.52, evm.TU.supercontig_33.2, evm.TU.supercontig_106.31, evm.TU.contig_38581, evm.TU.supercontig_42.165, evm.TU.supercontig_60.39, evm.TU.supercontig_58.132, evm.TU.supercontig_14.174, evm.TU.supercontig_25.57, evm.TU.supercontig_21.26, evm.TU.supercontig_1470.1,
evm.TU.supercontig_44.77, evm.TU.supercontig_11.12, evm.TU.supercontig_78.70, evm.TU.supercontig_1931.1, evm.TU.supercontig_77.11, evm.TU.contig_37208, evm.TU.supercontig_44.30, evm.TU.supercontig_37.161, evm.TU.supercontig_28.26, evm.TU.supercontig_92.107, evm.TU.supercontig_19.269, evm.TU.supercontig_37.181, evm.TU.supercontig_4.149, evm.TU.supercontig_3.101, evm.TU.supercontig_18.170, evm.TU.supercontig_9.234, evm.TU.supercontig_37.190, evm.TU.supercontig_107.103, evm.TU.supercontig_347.7, evm.TU.supercontig_1.96, evm.TU.supercontig_8.73, evm.TU.contig_31926, evm.TU.supercontig_393.4, evm.TU.supercontig_55.135, evm.TU.supercontig_8.23,
evm.TU.supercontig_14.199, evm.TU.supercontig_804.2, gevm.TU.contig_31071.1, evm.TU.contig_33684, evm.TU.supercontig_107.123, evm.TU.supercontig_1028.1, evm.TU.supercontig_4.52, evm.TU.supercontig_19.144, evm.TU.supercontig_685.2, evm.TU.supercontig_37.85, evm.TU.supercontig_26.57, evm.TU.contig_34898, evm.TU.supercontig_2.95, evm.TU.supercontig_141.17, evm.TU.supercontig_9.25, evm.TU.supercontig_180.24, evm.TU.supercontig_194.5, evm.TU.supercontig_7.182, evm.TU.supercontig_4.221, evm.TU.supercontig_33.5, evm.TU.supercontig_65.128, evm.TU.supercontig_119.54, evm.TU.supercontig_880.4, evm.TU.supercontig_55.63, evm.TU.supercontig_42.99,
evm.TU.contig_35039, evm.TU.supercontig_1247.2, evm.TU.supercontig_26.43, evm.TU.supercontig_9.197, evm.TU.contig_33736, evm.TU.supercontig_225.10, evm.TU.supercontig_216.17, evm.TU.supercontig_49.154, evm.TU.contig_33833, evm.TU.supercontig_270.8, evm.TU.supercontig_20.137, evm.TU.supercontig_7.97, evm.TU.supercontig_175.8, evm.TU.contig_38087, evm.TU.supercontig_80.106, evm.TU.supercontig_5.293, evm.TU.contig_47057, evm.TU.supercontig_637.2, evm.TU.supercontig_62.109, evm.TU.supercontig_10.18, evm.TU.supercontig_47.14, evm.TU.supercontig_73.52, evm.TU.supercontig_70.79, evm.TU.supercontig_9.373, evm.TU.supercontig_48.177,
evm.TU.supercontig_118.34, evm.TU.supercontig_86.5, evm.TU.supercontig_317.4, evm.TU.supercontig_2912.1, evm.TU.supercontig_6.156, evm.TU.supercontig_817.2, evm.TU.supercontig_216.15, evm.TU.supercontig_211.30, evm.TU.supercontig_31.55, evm.TU.contig_37589, evm.TU.supercontig_36.71, evm.TU.supercontig_50.141, evm.TU.supercontig_14.160, evm.TU.supercontig_32.151, evm.TU.supercontig_2.341, evm.TU.supercontig_29.158, evm.TU.supercontig_343.5, evm.TU.supercontig_49.17, evm.TU.supercontig_81.70, evm.TU.supercontig_7.60, evm.TU.supercontig_24.67, evm.TU.supercontig_70.106, evm.TU.supercontig_90.65, evm.TU.supercontig_12.294, evm.TU.supercontig_62.155,
evm.TU.supercontig_140.16, evm.TU.supercontig_21.70, evm.TU.supercontig_66.51, evm.TU.supercontig_142.39, gevm.TU.contig_34091.2, evm.TU.contig_33822, evm.TU.supercontig_103.22, evm.TU.supercontig_53.15, evm.TU.supercontig_56.103, evm.TU.contig_37803, evm.TU.contig_44244, evm.TU.supercontig_40.16, evm.TU.supercontig_453.3, evm.TU.supercontig_104.27, evm.TU.supercontig_130.25, evm.TU.supercontig_104.41, evm.TU.supercontig_754.2, evm.TU.supercontig_63.49, evm.TU.supercontig_62.54, evm.TU.contig_43956, evm.TU.contig_32256, evm.TU.supercontig_16.182, evm.TU.supercontig_7.55, evm.TU.supercontig_106.71, evm.TU.supercontig_180.12,
gevm.TU.contig_30743.1, evm.TU.supercontig_16.114, evm.TU.supercontig_145.7, evm.TU.supercontig_23.92, evm.TU.contig_46791, evm.TU.supercontig_136.3, evm.TU.supercontig_155.24, evm.TU.supercontig_47.77, evm.TU.supercontig_75.6, evm.TU.contig_36576, evm.TU.supercontig_11.146, evm.TU.supercontig_51.46, evm.TU.contig_44649, evm.TU.supercontig_68.27, evm.TU.supercontig_1.140, evm.TU.contig_47084, evm.TU.supercontig_10.56, evm.TU.contig_34038, evm.TU.supercontig_66.55, evm.TU.supercontig_97.3, evm.TU.supercontig_55.102, evm.TU.supercontig_73.86, evm.TU.supercontig_43.18, evm.TU.supercontig_110.30, evm.TU.contig_32123,
evm.TU.contig_32159, evm.TU.supercontig_40.96, evm.TU.supercontig_1691.1, evm.TU.supercontig_37.194, evm.TU.supercontig_8.178, evm.TU.supercontig_34.139, evm.TU.supercontig_43.49, evm.TU.supercontig_64.8, evm.TU.supercontig_139.4, evm.TU.supercontig_19.249, evm.TU.supercontig_135.40, evm.TU.contig_29275, evm.TU.supercontig_162.25, evm.TU.supercontig_55.86, evm.TU.supercontig_25.56, evm.TU.supercontig_80.116, evm.TU.supercontig_55.38, evm.TU.supercontig_108.20, evm.TU.supercontig_25.46, evm.TU.supercontig_4262.1, evm.TU.supercontig_50.50, evm.TU.supercontig_9.2, evm.TU.supercontig_77.19, evm.TU.supercontig_95.21, evm.TU.contig_43609,
evm.TU.supercontig_15.62, evm.TU.supercontig_224.7, evm.TU.contig_34427, gevm.TU.contig_29746.2, evm.TU.supercontig_129.49, evm.TU.supercontig_26.215, evm.TU.supercontig_12.285, evm.TU.supercontig_48.172, evm.TU.supercontig_107.48, evm.TU.supercontig_92.3, evm.TU.supercontig_19.133, evm.TU.contig_27094, evm.TU.supercontig_211.29, evm.TU.supercontig_181.22, evm.TU.supercontig_13.187, evm.TU.supercontig_56.107, evm.TU.supercontig_12.210, evm.TU.supercontig_18.117, evm.TU.supercontig_16.109, evm.TU.contig_46440, evm.TU.supercontig_15.72, evm.TU.supercontig_80.50, evm.TU.supercontig_45.15, evm.TU.supercontig_6.40, evm.TU.supercontig_17.104,
evm.TU.supercontig_50.103, evm.TU.supercontig_3.216, evm.TU.supercontig_28.154, evm.TU.contig_35527, gevm.TU.contig_33276.2, evm.TU.supercontig_2.217, evm.TU.supercontig_1.362, evm.TU.supercontig_52.64, gevm.TU.contig_32581.2, evm.TU.contig_33268, evm.TU.supercontig_66.99, gevm.TU.contig_29998.1, evm.TU.supercontig_146.12, evm.TU.supercontig_43.148, evm.TU.supercontig_58.124, evm.TU.supercontig_217.14, evm.TU.supercontig_71.68, evm.TU.contig_36235, evm.TU.supercontig_42.110, evm.TU.supercontig_3.282, evm.TU.supercontig_135.17, evm.TU.supercontig_41.4, evm.TU.contig_31644, gevm.TU.contig_24864.2, evm.TU.supercontig_30.105,
evm.TU.supercontig_7.2, evm.TU.supercontig_14.79, evm.TU.supercontig_223.7, evm.TU.supercontig_136.64, evm.TU.supercontig_1309.1, evm.TU.supercontig_44.76, evm.TU.supercontig_23.110, evm.TU.supercontig_45.25, evm.TU.supercontig_19.46, evm.TU.supercontig_27.19, evm.TU.supercontig_30.143, evm.TU.supercontig_50.42, evm.TU.supercontig_176.25, evm.TU.contig_45949, evm.TU.supercontig_452.3, evm.TU.supercontig_139.2, evm.TU.supercontig_0.60, evm.TU.supercontig_56.83, evm.TU.contig_26917, evm.TU.supercontig_245.1, evm.TU.supercontig_125.57, evm.TU.supercontig_10.244, evm.TU.supercontig_65.60, evm.TU.supercontig_18.220, evm.TU.supercontig_210.3,
evm.TU.contig_35265, evm.TU.supercontig_92.38, evm.TU.supercontig_99.10, evm.TU.supercontig_18.134, evm.TU.supercontig_108.60, evm.TU.supercontig_84.8, evm.TU.supercontig_56.12, evm.TU.supercontig_180.20, evm.TU.supercontig_65.66, evm.TU.contig_39002, evm.TU.supercontig_904.2, evm.TU.supercontig_671.1, evm.TU.supercontig_41.75, evm.TU.supercontig_6.376, evm.TU.supercontig_33.6, evm.TU.supercontig_111.6, evm.TU.supercontig_1894.1, evm.TU.contig_37918, evm.TU.supercontig_39.95, evm.TU.supercontig_858.5, evm.TU.supercontig_108.71, evm.TU.supercontig_4.127, evm.TU.supercontig_131.88, evm.TU.supercontig_21.236, evm.TU.supercontig_38.16,
evm.TU.supercontig_55.59, evm.TU.supercontig_37.151, evm.TU.supercontig_112.82, evm.TU.supercontig_198.20, evm.TU.supercontig_124.46, evm.TU.supercontig_52.58, evm.TU.supercontig_127.30, evm.TU.supercontig_33.179, evm.TU.supercontig_80.77, evm.TU.supercontig_82.38, evm.TU.supercontig_77.12, evm.TU.supercontig_403.2, evm.TU.supercontig_73.29, evm.TU.supercontig_91.27, evm.TU.supercontig_37.170, evm.TU.supercontig_698.2, evm.TU.supercontig_42.161, evm.TU.supercontig_50.94, evm.TU.supercontig_42.173, evm.TU.supercontig_52.40, evm.TU.supercontig_55.75, evm.TU.supercontig_282.11, evm.TU.supercontig_87.68, evm.TU.supercontig_142.56, evm.TU.supercontig_99.2,
evm.TU.supercontig_75.111, evm.TU.contig_43668, evm.TU.supercontig_3.480, evm.TU.supercontig_128.4, evm.TU.supercontig_26.290, evm.TU.supercontig_254.5, evm.TU.supercontig_25.99, evm.TU.contig_38240, evm.TU.contig_30987, evm.TU.supercontig_13.182, evm.TU.supercontig_57.70, evm.TU.supercontig_544.2, evm.TU.supercontig_80.52, evm.TU.supercontig_83.82, evm.TU.supercontig_23.24, evm.TU.supercontig_8.66, evm.TU.supercontig_3.168, evm.TU.supercontig_1715.1, evm.TU.supercontig_8.20, evm.TU.supercontig_6.188, evm.TU.supercontig_17.62, evm.TU.supercontig_48.38, evm.TU.supercontig_5.272, evm.TU.supercontig_1130.1, evm.TU.supercontig_104.28
